A KEGG organism pathway
Organism: Candidatus Nitrosocaldus cavascurensis (Prokaryotes > Archaea > Nitrososphaerota > Nitrosocaldus)
Genes are placed on KEGG's reference pathway by orthology. The organism may not use every step.

[Reaction sequence 1 (genes listed for only part of it)]
Step 1: Propanoyl-CoA => (S)-Methylmalonyl-CoA. Reaction R01859. No gene is listed for this step.
Step 2: (S)-Methylmalonyl-CoA <=> (R)-Methylmalonyl-CoA. (R)-Methylmalonyl-CoA <=> (S)-Methylmalonyl-CoA (R02765, EC 5.1.99.1). Catalysed by methylmalonyl-CoA/ethylmalonyl-CoA epimerase: NCAV_1398.
Step 3: (R)-Methylmalonyl-CoA <=> Succinyl-CoA (R00833, EC 5.4.99.2). Catalysed by methylmalonyl-CoA mutase, N-terminal domain: mut (NCAV_1397); methylmalonyl-CoA mutase, C-terminal domain: NCAV_0629.

[Further reactions]
  Oxaloacetate + Propanoyl-CoA <=> 2-Methylcitrate. 2-Methylcitrate + CoA <=> Propanoyl-CoA + Oxaloacetate + H2O (R00931, EC 2.3.3.5). Catalysed by 2-methylcitrate synthase: gltA (NCAV_0962).
  (Z)-But-2-ene-1,2,3-tricarboxylate <=> (2S,3R)-3-Hydroxybutane-1,2,3-tricarboxylate. (2S,3R)-3-Hydroxybutane-1,2,3-tricarboxylate <=> (Z)-But-2-ene-1,2,3-tricarboxylate + H2O (R04425, EC 4.2.1.99). Catalysed by aconitate hydratase A / 2-methylisocitrate dehydratase: acoA (NCAV_1508).
  Propanoyl-CoA <=> Propionyladenylate. Propionyladenylate + CoA <=> AMP + Propanoyl-CoA (R00926, EC 6.2.1.1). Catalysed by acetyl-CoA synthetase: acsA (NCAV_0878), acsA (NCAV_0957), acs (NCAV_1376).
  Propionyladenylate <=> Propanoate. ATP + Propanoate <=> Diphosphate + Propionyladenylate (R01354, EC 6.2.1.1). Catalysed by acetyl-CoA synthetase: acsA, acs.
  beta-Alanine <=> 3-Oxopropanoate. beta-Alanine + 2-Oxoglutarate <=> 3-Oxopropanoate + L-Glutamate (R00908, EC 2.6.1.19). Catalysed by 4-aminobutyrate aminotransferase: argD (NCAV_1511).
  Succinate <=> Succinyl-CoA. ATP + Succinate + CoA <=> ADP + Orthophosphate + Succinyl-CoA (R00405, EC 6.2.1.5). Catalysed by succinyl-CoA synthetase alpha subunit: sucD (NCAV_0740); succinyl-CoA synthetase beta subunit: sucC (NCAV_0741).

Name of this pathway: Propanoate metabolism - Candidatus Nitrosocaldus cavascurensis
KEGG pathway ncv00640
Class: Metabolism > Carbohydrate metabolism
